L-methionine biosynthesis II (plants)

Organism: Triticum urartu
Source: WheataCyc enzyme list, placed on PMN pathways by enzyme name (computationally predicted pathway/genome database)

Identifier: PWY-702
Synonyms: L-methionine biosynthesis via O-phospho-homoserine
Pathway class: L-methionine De Novo Biosynthesis
Part of: superpathway of L-lysine, L-threonine and L-methionine biosynthesis II
Evidence in the reference record: computational

Summary (from the reference record of this pathway):
Methionine biosynthesis in plants differs from that in microorganisms. O-phospho-homoserine, instead of O-succinyl-homoserine, is the intermediate converting homoserine to cystathionine. Plants can utilize 5-methyltetrahydropteroyltriglutamate, S-methylmethionine, and S-adenosylmethionine as methyl donors in converting homocysteine to methionine.

Reaction steps:
1. L-homoserine + ATP => H+ + O-phospho-L-homoserine + ADP (EC 2.7.1.39; HOMOSERKIN-RXN)
   no enzyme is linked to this step in the database
2. L-cysteine + O-phospho-L-homoserine => L-cystathionine + phosphate (EC 2.5.1.48; CYSPH-RXN)
   no enzyme is linked to this step in the database
3. L-cystathionine => 2-aminoprop-2-enoate + L-homocysteine (EC 4.4.1.8; RXN-15131)
   no enzyme is linked to this step in the database
4. 2-aminoprop-2-enoate => 2-iminopropanoate (RXN-15124; spontaneous)
5. 2-iminopropanoate + H2O => pyruvate + ammonium (EC 3.5.99.10; RXN-15127; spontaneous)
   enzyme: 2-iminopropanoate deaminase, encoded by TuG1812G0200002899.01
6. 5-methyltetrahydropteroyl tri-L-glutamate + L-homocysteine => tetrahydropteroyl tri-L-glutamate + L-methionine (EC 2.1.1.14; HOMOCYSMET-RXN)
   enzyme: cobalamin-independent homocysteine transmethylase, encoded by TuG1812S0002522700.01, TuG1812G0600002736.01, TuG1812G0400000156.01, TuG1812G0400000183.01
   follows step 3

Genes (5): TuG1812G0200002899.01, TuG1812S0002522700.01, TuG1812G0600002736.01, TuG1812G0400000156.01, TuG1812G0400000183.01
